Pathway: Ribosome - Paraburkholderia phenoliruptrix
KEGG pathway bpx03010
Organism: Paraburkholderia phenoliruptrix (Prokaryotes > Bacteria > Betaproteobacteria > Paraburkholderia)
Projected from a reference pathway through KEGG orthologs, so not all of it need apply to this organism.
Class: Genetic Information Processing > Translation

## Genes
* BUPH_03204: small subunit ribosomal protein S1 [K02945]
* BUPH_02734: small subunit ribosomal protein S2 [K02967]
* BUPH_06363: small subunit ribosomal protein S3 [K02982]
* BUPH_06347: small subunit ribosomal protein S4 [K02986]
* BUPH_06353: small subunit ribosomal protein S5 [K02988]
* BUPH_02323: small subunit ribosomal protein S6 [K02990]
* BUPH_06372: small subunit ribosomal protein S7 [K02992]
* BUPH_06356: small subunit ribosomal protein S8 [K02994]
* BUPH_03524: small subunit ribosomal protein S9 [K02996]
* BUPH_06370: small subunit ribosomal protein S10 [K02946]
* BUPH_06348: small subunit ribosomal protein S11 [K02948]
* BUPH_06373: small subunit ribosomal protein S12 [K02950]
* BUPH_06349: small subunit ribosomal protein S13 [K02952]
* BUPH_06357: small subunit ribosomal protein S14 [K02954]
* BUPH_05164: small subunit ribosomal protein S15 [K02956]
* BUPH_03179: small subunit ribosomal protein S16 [K02959]
* BUPH_06361: small subunit ribosomal protein S17 [K02961]
* BUPH_02321: small subunit ribosomal protein S18 [K02963]
* BUPH_06365: small subunit ribosomal protein S19 [K02965]
* BUPH_03381: small subunit ribosomal protein S20 [K02968]
* BUPH_01523: small subunit ribosomal protein S21 [K02970]
* BUPH_03782: small subunit ribosomal protein S21 [K02970]
* BUPH_06379: large subunit ribosomal protein L1 [K02863]
* BUPH_06366: large subunit ribosomal protein L2 [K02886]
* BUPH_06369: large subunit ribosomal protein L3 [K02906]
* BUPH_06368: large subunit ribosomal protein L4 [K02926]
* BUPH_06358: large subunit ribosomal protein L5 [K02931]
* BUPH_06355: large subunit ribosomal protein L6 [K02933]
* BUPH_06377: large subunit ribosomal protein L7/L12 [K02935]
* BUPH_02320: large subunit ribosomal protein L9 [K02939]
* BUPH_06378: large subunit ribosomal protein L10 [K02864]
* BUPH_06380: large subunit ribosomal protein L11 [K02867]
* BUPH_03525: large subunit ribosomal protein L13 [K02871]
* BUPH_06360: large subunit ribosomal protein L14 [K02874]
* BUPH_06352: large subunit ribosomal protein L15 [K02876]
* BUPH_06362: large subunit ribosomal protein L16 [K02878]
* BUPH_06345: large subunit ribosomal protein L17 [K02879]
* BUPH_06354: large subunit ribosomal protein L18 [K02881]
* BUPH_03176: large subunit ribosomal protein L19 [K02884]
* BUPH_02986: large subunit ribosomal protein L20 [K02887]
* BUPH_03617: large subunit ribosomal protein L21 [K02888]
* BUPH_06364: large subunit ribosomal protein L22 [K02890]
* BUPH_06367: large subunit ribosomal protein L23 [K02892]
* BUPH_06359: large subunit ribosomal protein L24 [K02895]
* BUPH_04197: large subunit ribosomal protein L25 [K02897]
* BUPH_03616: large subunit ribosomal protein L27 [K02899]
* BUPH_03333: large subunit ribosomal protein L28 [K02902]
* BUPH_02288: large subunit ribosomal protein L31 [K02909]
* BUPH_02987: large subunit ribosomal protein L35 [K02916]
* BUPH_08158: 16S ribosomal RNA [K01977]
* BUPH_08156: 16S ribosomal RNA [K01977]
* BUPH_08154: 16S ribosomal RNA [K01977]
* BUPH_08153: 16S ribosomal RNA [K01977]
* BUPH_08157: 16S ribosomal RNA [K01977]
* BUPH_08155: 16S ribosomal RNA [K01977]
* BUPH_08164: 23S ribosomal RNA [K01980]
* BUPH_08160: 23S ribosomal RNA [K01980]
* BUPH_08161: 23S ribosomal RNA [K01980]
* BUPH_08162: 23S ribosomal RNA [K01980]
* BUPH_08159: 23S ribosomal RNA [K01980]
* BUPH_08163: 23S ribosomal RNA [K01980]
* BUPH_08146: 5S ribosomal RNA [K01985]
* BUPH_08149: 5S ribosomal RNA [K01985]
* BUPH_08147: 5S ribosomal RNA [K01985]
* BUPH_08150: 5S ribosomal RNA [K01985]
* BUPH_08148: 5S ribosomal RNA [K01985]
* BUPH_08152: 5S ribosomal RNA [K01985]
